sulfoquinovosyl diacylglycerol biosynthesis

Organism: Beta vulgaris subsp. vulgaris
Source: SugarbeetCyc enzyme list, placed on PMN pathways by enzyme name (computationally predicted pathway/genome database)

Steps:
1. UDP-α-D-glucose + sulfite + H+ => UDP-α-D-sulfoquinovopyranose + H2O (EC 3.13.1.1; RXN-1223)
   enzyme: UDP-sulfoquinovose synthase, encoded by BV2_034600_GGEN
2. UDP-α-D-sulfoquinovopyranose + a 1,2-diacyl-sn-glycerol => a 1,2-diacyl-3-(6-sulfo-α-D-quinovosyl)-sn-glycerol + UDP + H+ (EC 2.4.1; RXN-1224)
   enzyme: sulfoquinovosyldiacylglycerol synthase, encoded by BV5_111830_KCMS, BV5_112050_SSDJ

Genes (3): BV2_034600_GGEN, BV5_111830_KCMS, BV5_112050_SSDJ

Identifier: PWYQT-4427
Synonyms: SQDG biosynthesis
Pathway class: Fatty Acid and Lipid Biosynthesis
Evidence in the reference record: computational

Summary (from the reference record of this pathway):
Photosynthetic membranes, such as plant chloroplast membranes, need a certain amount of anionic lipids for their proper function. These anionic lipids can be either provided as phospholipids (i.e. phosphatidylglycerol) or sulfolipids (i.e. sulfoquinovosyldiacylglycerol or SQDG). SQDG is also classified as a glycolipid. However the characteristic structure of SQDG is the unique head group constituent sulfoquinovose, which is a derivative of glucose where 6-hydroxy is replaced by sulfonate. The synthesis of SQDG is not crucial under normal growth condition. It only becomes important when phosphate is limited[PMID 9465123]. Under such conditions, the increase of SQDG levels compensates the decrease of phospholipids and ensures a constant proportion of anionic lipids in chloroplast membranes [PMID 14675442].
